Arginine and proline metabolism in Chthonomonas calidirosea T49
Subsystem of EMBL GEMs Chthonomonas calidirosea T49, a genome-scale metabolic model of Chthonomonas calidirosea T49. It holds 25 reactions and 20 genes.
The model file names no subsystems; reactions are grouped by the subsystem or pathway that their identifiers have in BiGG, VMH, KEGG or MetaCyc, so a group may be only a fragment of its pathway.

reaction | equation | compartment | EC | gene rule | PMID
Acetylornithine deacetylase | N2-Acetyl-L-ornithine + H2O => Acetate + Ornithine | cytosol | 3.5.1.16 | - | -
Ornithine carbamoyltransferase | Carbamoyl phosphate + Ornithine <=> L-Citrulline + H+ + Phosphate | cytosol | 2.1.3.3 | WP_016483492.1 | -
Argininosuccinate synthase | L-Aspartate + ATP + L-Citrulline => AMP + N(omega)-(L-Arginino)succinate + H+ + Diphosphate | cytosol | 6.3.4.5 | WP_016483493.1 | -
Argininosuccinate lyase | N(omega)-(L-Arginino)succinate <=> L-Arginine + Fumarate | cytosol | 4.3.2.1 | WP_016483494.1 | -
Ornithine cyclodeaminase | Ornithine => Ammonium + L-Proline | cytosol | 4.3.1.12 | WP_016481796.1 | -
Ornithine transaminase | 2-Oxoglutarate + Ornithine => L-Glutamate + L-Glutamate 5-semialdehyde | cytosol | 2.6.1.13 | WP_016482775.1 or WP_016483491.1 | -
L-glutamate 5-semialdehyde dehydratase (spontaneous) | L-Glutamate 5-semialdehyde => 1-Pyrroline-5-carboxylate + H+ + H2O | cytosol | - | none (spontaneous) | -
1-pyrroline-5-carboxylate dehydrogenase | 1-Pyrroline-5-carboxylate + 2 H2O + NAD+ => L-Glutamate + H+ + NADH | cytosol | 1.5.1.12 | WP_016481533.1 | -
N-acetylglutamate synthase | Acetyl-CoA + L-Glutamate => N-Acetyl-L-glutamate + CoA + H+ | cytosol | 2.3.1.1 | WP_016483489.1 | -
Acetylglutamate kinase | N-Acetyl-L-glutamate + ATP => N-Acetyl-L-glutamyl 5-phosphate + ADP | cytosol | 2.7.2.8 | WP_016483490.1 | -
N-acetyl-g-glutamyl-phosphate reductase | N-Acetyl-L-glutamate 5-semialdehyde + NADP+ + Phosphate <=> N-Acetyl-L-glutamyl 5-phosphate + H+ + NADPH | cytosol | 1.2.1.38 | WP_016483488.1 | -
Acetylornithine transaminase | N2-Acetyl-L-ornithine + 2-Oxoglutarate <=> N-Acetyl-L-glutamate 5-semialdehyde + L-Glutamate | cytosol | 2.6.1.11 | WP_016483491.1 | -
2-keto-4-methylthiobutyrate transamination | L-Glutamate + 2-keto-4-methylthiobutyrate => 2-Oxoglutarate + L-Methionine | cytosol | 2.6.1.5, 2.6.1.57 | WP_016482639.1 | -
4-aminobutyrate transaminase | 4-Aminobutanoate + 2-Oxoglutarate => L-Glutamate + Succinic semialdehyde | cytosol | 2.6.1.19 | WP_016482156.1 or WP_016483491.1 or WP_052572351.1 | -
Succinate-semialdehyde dehydrogenase (NAD) | H2O + NAD+ + Succinic semialdehyde => 2 H+ + NADH + Succinate | cytosol | 1.2.1.24 | WP_016481633.1 or WP_016483418.1 | -
Succinate-semialdehyde dehydrogenase (NADP) | H2O + NADP+ + Succinic semialdehyde => 2 H+ + NADPH + Succinate | cytosol | 1.2.1.79 | WP_016481633.1 or WP_016483418.1 | -
Putrescine Transaminase | 2-Oxoglutarate + Putrescine => 4-Aminobutanal + L-Glutamate | cytosol | 2.6.1.82 | WP_016482775.1 | -
Aminobutyraldehyde dehydrogenase | 4-Aminobutanal + H2O + NAD+ => 4-Aminobutanoate + 2 H+ + NADH | cytosol | 1.2.1.3 | WP_016481633.1 | -
Adenosylmethionine decarboxylase | S-Adenosyl-L-methionine + H+ => S-Adenosylmethioninamine + CO2 | cytosol | 4.1.1.50 | - | -
Spermidine synthase | S-Adenosylmethioninamine + Putrescine => 5-Methylthioadenosine + H+ + Spermidine | cytosol | 2.5.1.16 | - | -
5  methylthioadenosine phosphorylase | 5-Methylthioadenosine + Phosphate => Adenine + 5-Methylthio-5-deoxy-D-ribose 1-phosphate | cytosol | 2.4.2.28 | WP_016481809.1 or WP_016482059.1 | -
5-methylthioribose-1-phosphate isomerase | 5-Methylthio-5-deoxy-D-ribose 1-phosphate <=> 5-Methylthio-5-deoxy-D-ribulose 1-phosphate | cytosol | 5.3.1.23 | WP_016482060.1 | -
5-Methylthio-5-deoxy-D-ribulose 1-phosphate dehydratase | 5-Methylthio-5-deoxy-D-ribulose 1-phosphate => H2O + 2,3-diketo-5-methylthio-1-phosphopentane | cytosol | 4.2.1.109 | - | -
2,3-diketo-5-methylthio-1-phosphopentane degradation reaction | H2O + O2 + 2,3-diketo-5-methylthio-1-phosphopentane => Formate + 2 H+ + Phosphate + 2-keto-4-methylthiobutyrate | cytosol | - | - | -
Carbamoyl-phosphate synthase (glutamine-hydrolysing) | 2 ATP + L-Glutamine + H2O + Bicarbonate => 2 ADP + Carbamoyl phosphate + L-Glutamate + 2 H+ + Phosphate | cytosol | 6.3.5.5 | WP_016481517.1 or (WP_016481513.1 and WP_016481517.1) | -